Tricarboxylic acid cycle in Patiriisocius marinus

Class: Carbohydrate metabolism. Proteins placed by automatic annotation (unreviewed entries).

Sub-pathway: (S)-malate from fumarate
Step 1 of 1: fumarate hydratase (EC 4.2.1.2). Genes: fumC (ULMA_13270, A0A5J4INX0)
  (S)-malate = fumarate + H2O [RHEA:12460]

Sub-pathway: oxaloacetate from (S)-malate (quinone route)
Step 1 of 1: malate dehydrogenase (quinone) (EC 1.1.5.4). Genes: mqo (ULMA_01640, A0A5J4IU12)
  (S)-malate + a quinone = a quinol + oxaloacetate [RHEA:46012]

Sub-pathway: isocitrate from oxaloacetate
Step 1 of 2: citrate synthase (unknown stereospecificity) (EC 2.3.3.16); citrate (Si)-synthase (EC 2.3.3.1). Genes: gltA (ULMA_28880, A0A5J4J4H0)
  oxaloacetate + acetyl-CoA + H2O = citrate + CoA + H(+) [RHEA:16845]
Step 2 of 2: aconitate hydratase (EC 4.2.1.3). Genes: acnA (ULMA_30380, A0A5J4J4W3)
  citrate = D-threo-isocitrate [RHEA:10336]

Sub-pathway: succinate from succinyl-CoA (ligase route)
Step 1 of 1: succinate--CoA ligase (ADP-forming) (EC 6.2.1.5); succinate--CoA ligase (GDP-forming) (EC 6.2.1.4). Genes: sucD (ULMA_26230, A0A5J4IRI9), sucC (ULMA_10460, A0A5J4IZ65)
  succinate + ATP + CoA = succinyl-CoA + ADP + phosphate [RHEA:17661]
  GTP + succinate + CoA = succinyl-CoA + GDP + phosphate [RHEA:22120]
